Biotin biosynthesis in Amycolatopsis arida

Class: Cofactor biosynthesis. Proteins placed by automatic annotation (unreviewed entries).

Sub-pathway: 7,8-diaminononanoate from 8-amino-7-oxononanoate (SAM route)
Step 1 of 1: adenosylmethionine--8-amino-7-oxononanoate transaminase (EC 2.6.1.62). Genes: bioA (SAMN05421810_106304, A0A1I5XX15)
  (8S)-8-amino-7-oxononanoate + S-adenosyl-L-methionine = S-adenosyl-4-methylsulfanyl-2-oxobutanoate + (7R,8S)-7,8-diammoniononanoate [RHEA:16861]

Sub-pathway: biotin from 7,8-diaminononanoate
Step 1 of 2: dethiobiotin synthase (EC 6.3.3.3). Genes: bioD (SAMN05421810_106302, A0A1I5XWZ4)
  (7R,8S)-7,8-diammoniononanoate + CO2 + ATP = (4R,5S)-dethiobiotin + ADP + phosphate + 3 H(+) [RHEA:15805]
Step 2 of 2: biotin synthase (EC 2.8.1.6). Genes: bioB (SAMN05421810_106301, A0A1I5XWT6)
  (4R,5S)-dethiobiotin + (sulfur carrier)-SH + 2 reduced [2Fe-2S]-[ferredoxin] + 2 S-adenosyl-L-methionine = (sulfur carrier)-H + biotin + 2 5'-deoxyadenosine + 2 L-methionine + 2 oxidized [2Fe-2S]-[ferredoxin] [RHEA:22060]
